Organism: Stenotrophomonas chelatiphaga. Proteins placed by automatic annotation (unreviewed entries).

Member: malonyl-[acyl-carrier protein] O-methyltransferase (EC 2.1.1.197). Genes: bioC (ABB28_10300, A0A0R0D7Z1)
  malonyl-[ACP] + S-adenosyl-L-methionine = malonyl-[ACP] methyl ester + S-adenosyl-L-homocysteine [RHEA:17105]
Member: pimeloyl-[acyl-carrier protein] methyl ester esterase (EC 3.1.1.85). Genes: bioH (ABB28_10290, A0A0R0D6V1)
  6-carboxyhexanoyl-[ACP] methyl ester + H2O = 6-carboxyhexanoyl-[ACP] + methanol + H(+) [RHEA:42700]

Pathway: biotin biosynthesis (cofactor biosynthesis) in Stenotrophomonas chelatiphaga.
